1-deoxy-D-xylulose 5-phosphate biosynthesis in Pseudohalioglobus lutimaris

Class: Metabolic intermediate biosynthesis. Proteins placed by automatic annotation (unreviewed entries).

Sub-pathway: 1-deoxy-D-xylulose 5-phosphate from D-glyceraldehyde 3-phosphate and pyruvate
Step 1 of 1: 1-deoxy-D-xylulose-5-phosphate synthase (EC 2.2.1.7). Genes: dxs (C0039_11675, A0A2N5X2E5)
  D-glyceraldehyde 3-phosphate + pyruvate + H(+) = 1-deoxy-D-xylulose 5-phosphate + CO2 [RHEA:12605]
